Pathway: Arginine and proline metabolism - Pleionea litopenaei
KEGG pathway plei00330
Organism: Pleionea litopenaei (Prokaryotes > Bacteria > other Gammaproteobacteria > Pleionea)
Genes are placed on KEGG's reference pathway by orthology. The organism may not use every step.
Class: Metabolism > Amino acid metabolism

Polyamine biosynthesis, arginine => agmatine => putrescine => spermidine (module M00133, complete in this genome):
1) L-Arginine => Agmatine. L-Arginine <=> Agmatine + CO2 (R00566, EC 4.1.1.19). Catalysed by arginine decarboxylase: Q9312_11605; arginine decarboxylase: speA (Q9312_12900).
2) Agmatine => Putrescine. Agmatine + H2O <=> Putrescine + Urea (R01157, EC 3.5.3.11). Catalysed by agmatinase: speB (Q9312_01145).
3) New starting compound: S-Adenosyl-L-methionine => S-Adenosylmethioninamine. S-Adenosyl-L-methionine + H+ <=> S-Adenosylmethioninamine + CO2 (R00178, EC 4.1.1.50). Catalysed by S-adenosylmethionine decarboxylase: speD (Q9312_16890).
4) S-Adenosylmethioninamine + Putrescine => Spermidine. S-Adenosylmethioninamine + Putrescine <=> 5'-Methylthioadenosine + Spermidine (R01920, EC 2.5.1.16). Catalysed by spermidine synthase: speE (Q9312_01150), Q9312_04680.

Proline biosynthesis, glutamate => proline (module M00015, complete in this genome):
1) L-Glutamate => L-Glutamyl 5-phosphate. ATP + L-Glutamate <=> ADP + L-Glutamyl 5-phosphate (R00239, EC 2.7.2.11). Catalysed by glutamate 5-kinase: proB (Q9312_02285), proB (Q9312_10615).
2) L-Glutamyl 5-phosphate => L-Glutamate 5-semialdehyde. L-Glutamate 5-semialdehyde + Orthophosphate + NADP+ <=> L-Glutamyl 5-phosphate + NADPH + H+ (R03313, EC 1.2.1.41). Catalysed by glutamate-5-semialdehyde dehydrogenase: Q9312_10610.
3) L-Glutamate 5-semialdehyde <=> (S)-1-Pyrroline-5-carboxylate. L-Glutamate 5-semialdehyde <=> (S)-1-Pyrroline-5-carboxylate + H2O (R03314). Non-enzymatic.
4) (S)-1-Pyrroline-5-carboxylate <=> L-Proline. L-Proline + NADP+ <=> (S)-1-Pyrroline-5-carboxylate + NADPH + H+ (R01251, EC 1.5.1.2). Catalysed by pyrroline-5-carboxylate reductase: proC (Q9312_11755).

Proline degradation, proline => glutamate (module M00970, complete in this genome):
1) L-Proline => (S)-1-Pyrroline-5-carboxylate. L-Proline + Quinone <=> (S)-1-Pyrroline-5-carboxylate + Hydroquinone (R01253, EC 1.5.5.2). Catalysed by RHH-type transcriptional regulator, proline utilization regulon repressor / proline dehydrogenase / delta 1-pyrroline-5-carboxylate dehydrogenase: putA (Q9312_16225).
2) (S)-1-Pyrroline-5-carboxylate <=> L-Glutamate 5-semialdehyde. L-Glutamate 5-semialdehyde <=> (S)-1-Pyrroline-5-carboxylate + H2O (R03314). Non-enzymatic.
3) L-Glutamate 5-semialdehyde => L-Glutamate. L-Glutamate 5-semialdehyde + NADP+ + H2O <=> L-Glutamate + NADPH + H+ (R13148, EC 1.2.1.88). Catalysed by RHH-type transcriptional regulator, proline utilization regulon repressor / proline dehydrogenase / delta 1-pyrroline-5-carboxylate dehydrogenase: putA.

Arginine succinyltransferase pathway, arginine => glutamate (module M00879, partly present):
1) L-Arginine => N2-Succinyl-L-arginine. Succinyl-CoA + L-Arginine <=> CoA + N2-Succinyl-L-arginine (R00832, EC 2.3.1.109). Catalysed by arginine N-succinyltransferase: astA (Q9312_05990).
2) N2-Succinyl-L-arginine => N2-Succinyl-L-ornithine. N2-Succinyl-L-arginine + 2 H2O <=> N2-Succinyl-L-ornithine + CO2 + 2 Ammonia (R04189, EC 3.5.3.23). Catalysed by succinylarginine dihydrolase: astB (Q9312_06030).
3) N2-Succinyl-L-ornithine => N-Succinyl-L-glutamate 5-semialdehyde. Reaction R04217. No gene is listed for this step.
4) N-Succinyl-L-glutamate 5-semialdehyde => N-Succinyl-L-glutamate. Reaction R05049. No gene is listed for this step.
5) N-Succinyl-L-glutamate => L-Glutamate. N-Succinyl-L-glutamate + H2O <=> L-Glutamate + Succinate (R00411, EC 3.5.1.96). Catalysed by succinylglutamate desuccinylase: astE (Q9312_06025).

Further reactions:
  (S)-1-Pyrroline-5-carboxylate <=> L-Proline. L-Proline + NAD+ <=> (S)-1-Pyrroline-5-carboxylate + NADH + H+ (R01248, EC 1.5.1.2). Catalysed by pyrroline-5-carboxylate reductase: proC.
  4-Guanidinobutanamide => 4-Guanidinobutanoate. 4-Guanidinobutanamide + H2O <=> 4-Guanidinobutanoate + Ammonia (R03180, EC 3.5.1.4). Catalysed by amidase: Q9312_03620, Q9312_08595.
  L-Glutamate 5-semialdehyde => L-Glutamate. L-Glutamate 5-semialdehyde + NAD+ + H2O <=> L-Glutamate + NADH + H+ (R00245, EC 1.2.1.88). Catalysed by RHH-type transcriptional regulator, proline utilization regulon repressor / proline dehydrogenase / delta 1-pyrroline-5-carboxylate dehydrogenase: putA.
  (S)-1-Pyrroline-5-carboxylate => L-Glutamate. (S)-1-Pyrroline-5-carboxylate + NAD+ + 2 H2O <=> L-Glutamate + NADH + H+ (R00707, EC 1.2.1.88). Catalysed by RHH-type transcriptional regulator, proline utilization regulon repressor / proline dehydrogenase / delta 1-pyrroline-5-carboxylate dehydrogenase: putA.
  L-1-Pyrroline-3-hydroxy-5-carboxylate => Hydroxyproline. Hydroxyproline + NAD+ <=> L-1-Pyrroline-3-hydroxy-5-carboxylate + NADH + H+ (R03291, EC 1.5.1.2). Catalysed by pyrroline-5-carboxylate reductase: proC.
  L-1-Pyrroline-3-hydroxy-5-carboxylate => Hydroxyproline. Hydroxyproline + NADP+ <=> L-1-Pyrroline-3-hydroxy-5-carboxylate + NADPH + H+ (R03293, EC 1.5.1.2). Catalysed by pyrroline-5-carboxylate reductase: proC.
  L-4-Hydroxyglutamate semialdehyde => L-erythro-4-Hydroxyglutamate. L-erythro-4-Hydroxyglutamate + NADH + H+ <=> L-4-Hydroxyglutamate semialdehyde + NAD+ + H2O (R05051, EC 1.2.1.88). Catalysed by RHH-type transcriptional regulator, proline utilization regulon repressor / proline dehydrogenase / delta 1-pyrroline-5-carboxylate dehydrogenase: putA.
  L-erythro-4-Hydroxyglutamate => (4R)-4-Hydroxy-2-oxoglutarate. L-erythro-4-Hydroxyglutamate + 2-Oxoglutarate <=> (4R)-4-Hydroxy-2-oxoglutarate + L-Glutamate (R05052, EC 2.6.1.1). Catalysed by aspartate aminotransferase: Q9312_06850; aspartate aminotransferase: Q9312_18635.
  L-erythro-4-Hydroxyglutamate => (4R)-4-Hydroxy-2-oxoglutarate. D-Aspartate + (4R)-4-Hydroxy-2-oxoglutarate <=> Oxaloacetate + L-erythro-4-Hydroxyglutamate (R05053, EC 2.6.1.21). Catalysed by D-alanine transaminase: Q9312_15210.
  L-1-Pyrroline-3-hydroxy-5-carboxylate => L-erythro-4-Hydroxyglutamate. L-1-Pyrroline-3-hydroxy-5-carboxylate + NAD+ + 2 H2O <=> L-erythro-4-Hydroxyglutamate + NADH + H+ (R04444, EC 1.2.1.88). Catalysed by RHH-type transcriptional regulator, proline utilization regulon repressor / proline dehydrogenase / delta 1-pyrroline-5-carboxylate dehydrogenase: putA.
  L-1-Pyrroline-3-hydroxy-5-carboxylate => L-erythro-4-Hydroxyglutamate. L-1-Pyrroline-3-hydroxy-5-carboxylate + NADP+ + 2 H2O <=> L-erythro-4-Hydroxyglutamate + NADPH + H+ (R04445, EC 1.2.1.88). Catalysed by RHH-type transcriptional regulator, proline utilization regulon repressor / proline dehydrogenase / delta 1-pyrroline-5-carboxylate dehydrogenase: putA.
  Peptide => L-Proline. Peptide + H2O <=> L-Proline + Peptide (R00135, EC 3.4.11.5). Catalysed by proline iminopeptidase: pip (Q9312_11555).

Modules complete in this genome:
  Polyamine biosynthesis, arginine => agmatine => putrescine => spermidine (M00133)
  Proline biosynthesis, glutamate => proline (M00015)
  Proline degradation, proline => glutamate (M00970)
